# Cell cycle organisation > cytokinesis > cell-plate formation > cell plate maturation factor (AIR9)

Organism: Brassica oleracea
Source: MapMan bin assignment (PLAZA 5.0)

Genes assigned to this bin (1):
- BolC3t14626H

Identifier: 13.4.2.5
Parent bin: Cell cycle organisation > cytokinesis > cell-plate formation
